A KEGG organism pathway
Organism: Streptomyces yunnanensis (Prokaryotes > Bacteria > Actinomycetota > Streptomyces)
The steps and any description are KEGG's general ones. This genome's genes are matched to them by orthology.

Reaction sequence 1 (genes listed for only part of it):
(1) L-Lysine => 5-Aminopentanamide. L-Lysine + Oxygen <=> 5-Aminopentanamide + CO2 + H2O (R00449, EC 1.13.12.2). Catalysed by lysine 2-monooxygenase: MOV08_33525.
(2) 5-Aminopentanamide => 5-Aminopentanoate. 5-Aminopentanamide + H2O <=> 5-Aminopentanoate + Ammonia (R02273, EC 3.5.1.30). Catalysed by 5-aminopentanamidase: MOV08_33520.
(3) 5-Aminopentanoate <=> 5-Oxopentanoate. 5-Aminopentanoate + 2-Oxoglutarate <=> 5-Oxopentanoate + L-Glutamate (R02274, EC 2.6.1.48). Catalysed by 4-aminobutyrate aminotransferase / (S)-3-amino-2-methylpropionate transaminase / 5-aminovalerate transaminase: gabT (MOV08_13215).
(4) 5-Oxopentanoate <=> Glutarate. 5-Oxopentanoate + NAD+ + H2O <=> Glutarate + NADH + H+ (R02401, EC 1.2.1.20). Catalysed by succinate-semialdehyde dehydrogenase / glutarate-semialdehyde dehydrogenase: MOV08_08535, MOV08_17520.
(5) Glutarate + 2-Oxoglutarate => (S)-2-Hydroxyglutarate + Succinate. Reaction R12216. No gene is listed for this step.
(6) (S)-2-Hydroxyglutarate => 2-Oxoglutarate. (S)-2-Hydroxyglutarate + Quinone <=> 2-Oxoglutarate + Hydroquinone (R12217, EC 1.1.5.13). Catalysed by (S)-2-hydroxyglutarate dehydrogenase: lhgO (MOV08_22820).
(7) From the product of step 4: Glutarate => Glutaryl-CoA. Reaction R13035. No gene is listed for this step.
(8) Glutaryl-CoA => Crotonoyl-CoA. Glutaryl-CoA + Electron-transferring flavoprotein <=> Crotonoyl-CoA + Reduced electron-transferring flavoprotein + CO2 (R02488, EC 1.3.8.6). Catalysed by glutaryl-CoA dehydrogenase: MOV08_31605, MOV08_41140.
(9) Crotonoyl-CoA => (S)-3-Hydroxybutanoyl-CoA. (S)-3-Hydroxybutanoyl-CoA <=> Crotonoyl-CoA + H2O (R03026, EC 4.2.1.17). Catalysed by enoyl-CoA hydratase: MOV08_09655, MOV08_14235, MOV08_37595; 3-hydroxyacyl-CoA dehydrogenase / enoyl-CoA hydratase / 3-hydroxybutyryl-CoA epimerase: MOV08_08950.
(10) (S)-3-Hydroxybutanoyl-CoA <=> Acetoacetyl-CoA. (S)-3-Hydroxybutanoyl-CoA + NAD+ <=> Acetoacetyl-CoA + NADH + H+ (R01975, EC 1.1.1.35). Catalysed by 3-hydroxyacyl-CoA dehydrogenase / enoyl-CoA hydratase / 3-hydroxybutyryl-CoA epimerase: MOV08_08950.
(11) Acetoacetyl-CoA => Acetyl-CoA. 2 Acetyl-CoA <=> CoA + Acetoacetyl-CoA (R00238, EC 2.3.1.9). Catalysed by acetyl-CoA C-acetyltransferase: MOV08_08955, MOV08_14470, MOV08_25250, MOV08_34395.

Further reactions:
L-Lysine <=> D-Lysine (R00460, EC 5.1.1.10). Catalysed by amino-acid racemase: MOV08_38925.
L-2-Aminoadipate 6-semialdehyde <=> L-2-Aminoadipate (R13037). Catalysed by L-aminoadipate-semialdehyde dehydrogenase: MOV08_34150.
Enzyme N6-(dihydrolipoyl)lysine => Enzyme N6-(lipoyl)lysine. Enzyme N6-(dihydrolipoyl)lysine + NAD+ <=> Enzyme N6-(lipoyl)lysine + NADH + H+ (R07618, EC 1.8.1.4). Catalysed by dihydrolipoyl dehydrogenase: lpdA (MOV08_11515), lpdA (MOV08_29510), lpdA (MOV08_38980).
Cadaverine => 5-Aminopentanal. Cadaverine + 2-Oxoglutarate <=> 5-Aminopentanal + L-Glutamate (R12214, EC 2.6.1.82). Catalysed by putrescine aminotransferase: MOV08_42320.
4-Trimethylammoniobutanal => 4-Trimethylammoniobutanoate. 4-Trimethylammoniobutanal + NAD+ + H2O <=> 4-Trimethylammoniobutanoate + NADH + H+ (R03283, EC 1.2.1.3). Catalysed by aldehyde dehydrogenase (NAD+): MOV08_00995, MOV08_02785, MOV08_16720, MOV08_19200, MOV08_28745, MOV08_31820.

Compounds on the reference map, across all species:
Acetyl-CoA; 2-Oxoglutarate; Glycine; Succinate; L-Lysine; Thiamin diphosphate; Butanoyl-CoA; Acetoacetate; 2-Oxoadipate; Acetoacetyl-CoA; L-Pipecolate; 5-Aminopentanoate; N6-(L-1,3-Dicarboxypropyl)-L-lysine; (S)-2,3,4,5-Tetrahydropyridine-2-carboxylate; Carnitine; Glutarate; Glutaryl-CoA; D-Lysine; Crotonoyl-CoA; L-2-Aminoadipate; 5-Aminopentanamide; (R)-2-Hydroxyglutarate; (3S)-3,6-Diaminohexanoate; (S)-3-Hydroxybutanoyl-CoA; 4-Trimethylammoniobutanal; 4-Trimethylammoniobutanoate; (3S,5S)-3,5-Diaminohexanoate; Procollagen 5-hydroxy-L-lysine; (3S)-3-Hydroxy-N6,N6,N6-trimethyl-L-lysine; Cadaverine; Protein lysine; N6-Acetyl-L-lysine; 5-Acetamidopentanoate; (S)-2-Hydroxyglutarate; 6-Amino-2-oxohexanoate; 5-Oxopentanoate; 5-Phosphooxy-L-lysine; (S)-5-Amino-3-oxohexanoic acid; N6,N6,N6-Trimethyl-L-lysine; D-Lysopine; L-2-Aminoadipate 6-semialdehyde; Delta1-Piperideine-2-carboxylate; 5-(D-Galactosyloxy)-L-lysine-procollagen; (2R,5S)-2,5-Diaminohexanoate; L-3-Aminobutyryl-CoA; Protein N6-methyl-L-lysine; Protein N6,N6-dimethyl-L-lysine; Protein N6,N6,N6-trimethyl-L-lysine; 6-Acetamido-2-oxohexanoate; 2-Amino-5-oxohexanoate; [Dihydrolipoyllysine-residue succinyltransferase] S-glutaryldihydrolipoyllysine; 5-Aminopentanal; Enzyme N6-(lipoyl)lysine; Enzyme N6-(dihydrolipoyl)lysine; L-Hydroxylysine; 4-Carboxy-1-hydroxybutyryl-ThPP

Name of this pathway: Lysine degradation - Streptomyces yunnanensis
KEGG pathway syun00310
Class: Metabolism > Amino acid metabolism

Related pathways:
Citrate cycle (TCA cycle); Lysine biosynthesis; Penicillin and cephalosporin biosynthesis; Biotin metabolism
